Pathway: Two-component system - Porphyromonas asaccharolytica
KEGG pathway pah02020
Organism: Porphyromonas asaccharolytica (Prokaryotes > Bacteria > Bacteroidota > Porphyromonas)
Genes are placed on KEGG's reference pathway by orthology. The organism may not use every step.
Class: Environmental Information Processing > Signal transduction

Two-component signal transduction systems enable bacteria to sense, respond, and adapt to changes in their environment or in their intracellular state. Each two-component system consists of a sensor protein-histidine kinase (HK) and a response regulator (RR). In the prototypical two-component pathway, the sensor HK phosphorylates its own conserved His residue in response to a signal(s) in the environment. Subsequently, the phosphoryl group of HK is transferred onto a specific Asp residue on the RR. The activated RR can then effect changes in cellular physiology, often by regulating gene expression. Two-component pathways thus often enable cells to sense and respond to stimuli by inducing changes in transcription.

[Interactions and regulation (reference wiring, genes placed by orthology)]
  Orthophosphate is linked to Poras_1252 [phoR]/Poras_1507 [phoR] (relation type not given).

[Genes]
  Poras_1252: integral membrane sensor signal transduction histidine kinase [K07636; EC 2.7.13.3]
  Poras_1507: integral membrane sensor signal transduction histidine kinase [K07636; EC 2.7.13.3]
  Poras_1701: Alkaline phosphatase [K01077; EC 3.1.3.1]
  Poras_1258: phosphate ABC transporter, periplasmic phosphate-binding protein [K02040]
  Poras_0001: Chromosomal replication initiator protein dnaA [K02313]
  Poras_1698: integral membrane sensor signal transduction histidine kinase [K13532; EC 2.7.13.3]
  [EC:2.7.13.3]
  Poras_0572: 3-oxoacid CoA-transferase,
  Poras_0581: 3-oxoacid CoA-transferase,
  Poras_1502: RNA polymerase, sigma 54 subunit, RpoN [K03092]
  Poras_0075: cytochrome bd ubiquinol oxidase subunit I [K00425; EC 7.1.1.7]
  Poras_0074: cytochrome bd ubiquinol oxidase subunit II [K00426; EC 7.1.1.7]
  Poras_0619: outer membrane efflux protein [K12340]
  Poras_0937: outer membrane efflux protein [K12340]
  Poras_1003: outer membrane efflux protein [K12340]
  Poras_1126: outer membrane efflux protein [K12340]
  Poras_0789: polysaccharide export protein [K01991]
  Poras_1462: protein tyrosine phosphatase [K25307; EC 3.1.3.48]
  Poras_0788: capsular exopolysaccharide family [K16692; EC 2.7.10.3]
